Organism: Planococcus salinus. Proteins placed by automatic annotation (unreviewed entries).

Sub-pathway: heme O from protoheme
Step 1 of 1: heme o synthase (EC 2.5.1.141). Genes: ctaB (EEX84_04610, A0A3M8PBW8)
  heme b + (2E,6E)-farnesyl diphosphate + H2O = Fe(II)-heme o + diphosphate [RHEA:28070]

Pathway: heme O biosynthesis (porphyrin-containing compound metabolism) in Planococcus salinus.
